N(7)-methylguanine-tRNA biosynthesis in Chryseobacterium phosphatilyticum

Class: tRNA modification. Proteins placed by automatic annotation (unreviewed entries).

Member: tRNA (guanine(46)-N(7))-methyltransferase (EC 2.1.1.33). Genes: trmB (C1631_007500, A0A316X7X0)
  guanosine(46) in tRNA + S-adenosyl-L-methionine = N(7)-methylguanosine(46) in tRNA + S-adenosyl-L-homocysteine [RHEA:42708]
